Organism: Calamus simplicifolius
Source: MapMan bin assignment (PLAZA 5.0)

Systemic signalling (8):
CALSI_Maker00004302 CALSI_Maker00036396 CALSI_Maker00019365 CALSI_Maker00046951 CALSI_Maker00002131 CALSI_Maker00017571 CALSI_Maker00039360 CALSI_Maker00010773

Nitrate system (14):
CALSI_Maker00001606 CALSI_Maker00005596 CALSI_Maker00007201 CALSI_Maker00008093 CALSI_Maker00010333 CALSI_Maker00015179 CALSI_Maker00022339 CALSI_Maker00023381 CALSI_Maker00024680 CALSI_Maker00027946 CALSI_Maker00035777 CALSI_Maker00047849 CALSI_Maker00048019 CALSI_Maker00051196

Nitrate (3):
CALSI_Maker00005810, CALSI_Maker00028726, CALSI_Maker00031191

Ammonium (7):
CALSI_Maker00000802, CALSI_Maker00005353, CALSI_Maker00007171, CALSI_Maker00031343, CALSI_Maker00036088, CALSI_Maker00041245, CALSI_Maker00048929

Glutamate deamination (8):
CALSI_Maker00015423, CALSI_Maker00006498, CALSI_Maker00007377, CALSI_Maker00032358, CALSI_Maker00006501, CALSI_Maker00047320, CALSI_Maker00007365, CALSI_Maker00039461

Aspartate aminotransferase (5):
CALSI_Maker00048657, CALSI_Maker00027383, CALSI_Maker00024308, CALSI_Maker00035488, CALSI_Maker00000767

MapMan bin: Nutrient uptake > nitrogen assimilation
Identifier: 25.1
Parent bin: Nutrient uptake
Child terms with annotated genes: Nutrient uptake > nitrogen assimilation > systemic nitrogen signalling (8); Nutrient uptake > nitrogen assimilation > nitrate uptake system (14); Nutrient uptake > nitrogen assimilation > nitrate assimilation (3); Nutrient uptake > nitrogen assimilation > ammonium assimilation (7); Nutrient uptake > nitrogen assimilation > glutamate deamination (8); Nutrient uptake > nitrogen assimilation > aspartate aminotransferase (5)
